Tetrahydrofolate biosynthesis in Thermosporothrix hazakensis

Class: Cofactor biosynthesis. Proteins placed by automatic annotation (unreviewed entries).

Sub-pathway: 2-amino-4-hydroxy-6-hydroxymethyl-7,8-dihydropteridine diphosphate from 7,8-dihydroneopterin triphosphate
Step 4 of 4: 2-amino-4-hydroxy-6-hydroxymethyldihydropteridine diphosphokinase (EC 2.7.6.3). Genes: EI42_04433 (A0A326U1L1)
  6-hydroxymethyl-7,8-dihydropterin + ATP = (7,8-dihydropterin-6-yl)methyl diphosphate + AMP + H(+) [RHEA:11412]
